# Lipid metabolism > lipid degradation > fatty acid degradation > auxiliary degradation activities > acyl-CoA thioesterase

Organism: Hordeum vulgare
Source: MapMan bin assignment (PLAZA 5.0)

Genes assigned to this bin (6):
- Horvu_MOREX_1H01G113600
- Horvu_MOREX_2H01G595400
- Horvu_MOREX_3H01G031900
- Horvu_MOREX_3H01G697700
- Horvu_MOREX_6H01G108400
- Horvu_MOREX_7H01G129800

Identifier: 5.7.3.5.4
Parent bin: Lipid metabolism > lipid degradation > fatty acid degradation > auxiliary degradation activities
